Thyroid hormone biosynthesis in Pitta sordida

Class: Hormone biosynthesis. Proteins placed by automatic annotation (unreviewed entries).

Member: NAD(P)H oxidase (H2O2-forming) (EC 1.6.3.1). Genes: Duox2 (PITSOR_R06665, A0A851FJE9)
  NADH + O2 + H(+) = H2O2 + NAD(+) [RHEA:11264]
  NADPH + O2 + H(+) = H2O2 + NADP(+) [RHEA:11260]
